Fatty acid biosynthesis in Dyadobacter frigoris

Class: Lipid metabolism. Proteins placed by automatic annotation (unreviewed entries).

Member: beta-ketoacyl-[acyl-carrier-protein] synthase III (EC 2.3.1.180). Genes: fabH (FDK13_14105, A0A4U6D2U4), fabH (FDK13_01965, A0A4U6D940)
  malonyl-[ACP] + acetyl-CoA + H(+) = 3-oxobutanoyl-[ACP] + CO2 + CoA [RHEA:12080]
Member: 3-oxoacyl-[acyl-carrier-protein] reductase (EC 1.1.1.100). Genes: fabG (FDK13_30305, A0A4U6CRY5)
  a (3R)-hydroxyacyl-[ACP] + NADP(+) = a 3-oxoacyl-[ACP] + NADPH + H(+) [RHEA:17397]
Member: beta-ketoacyl-[acyl-carrier-protein] synthase I (EC 2.3.1.41); beta-ketoacyl-[acyl-carrier-protein] synthase II (EC 2.3.1.179). Genes: fabF (FDK13_26655, A0A4U6CXH9), fabF (FDK13_21135, A0A4U6D7Z1), fabF (FDK13_00670, A0A4U6D8F7)
  a fatty acyl-[ACP] + malonyl-[ACP] + H(+) = a 3-oxoacyl-[ACP] + holo-[ACP] + CO2 [RHEA:22836]
  (9Z)-hexadecenoyl-[ACP] + malonyl-[ACP] + H(+) = 3-oxo-(11Z)-octadecenoyl-[ACP] + holo-[ACP] + CO2 [RHEA:55040]
Other members. Genes: acpP (FDK13_27655, A0A4U6CU69), acpP (FDK13_18340, A0A4U6D1N4), acpP (FDK13_06200, A0A4U6D7L7), acpP (FDK13_00665, A0A4U6DC01), accB (FDK13_01955, A0A4U6DC99), acpP (FDK13_12695, A0A4V6BIW4)
